Arginine and proline metabolism in Coccidioides immitis (strain RS)
Subsystem of Path2Models BMID000000141846, a genome-scale metabolic model of Coccidioides immitis (strain RS). It holds 47 reactions and 36 genes.
The model assigns no subsystems; reactions are grouped by the KEGG pathway of their KEGG reaction, so a group may be only a fragment of its pathway. Arrows are two-way because the pipeline did not curate directions.

- H(+) + L-glutamine zwitterion + ADP + phosphate <-> NH4(+) + ATP + L-glutamate in the intracellular. L-Glutamate:ammonia ligase (ADP-forming) (EC 6.3.1.2), encoded by CIMG_09122 or CIMG_10075.
- H2O + NAD(+) + L-glutamate <-> H(+) + NADH(2-) + NH4(+) + 2-oxoglutarate in the intracellular. L-glutamate:NAD+ oxidoreductase (deaminating) (EC 1.4.1.2, 1.4.1.3, 1.4.1.4), encoded by CIMG_00981 or CIMG_13766 [CIMG_04095] or CIMG_02486.
- H2O + NADP(+) + L-glutamate <-> H(+) + NH4(+) + 2-oxoglutarate + NADPH in the intracellular. L-Glutamate:NADP+ oxidoreductase (deaminating) (EC 1.4.1.13, 1.4.1.2, 1.4.1.3, 1.4.1.4), encoded by CIMG_13766 [CIMG_04095] or CIMG_00981 or CIMG_02486.
- 2-oxoglutarate + N(2)-acetyl-L-ornithine zwitterion <-> 2-acetamido-5-oxopentanoate + L-glutamate in the intracellular. N2-Acetyl-L-ornithine:2-oxoglutarate aminotransferase (EC 2.6.1.11), encoded by CIMG_05206.
- H(+) + N-acetyl-L-gamma-glutamyl phosphate(3-) + NADPH <-> 2-acetamido-5-oxopentanoate + NADP(+) + phosphate in the intracellular. N-acetyl-L-glutamate-5-semialdehyde:NADP+ 5-oxidoreductase (phosphrylating) (EC 1.2.1.38), encoded by CIMG_10081.
- 2 H2O + (S)-1-pyrroline-5-carboxylate + NADP(+) <-> H(+) + NADPH + L-glutamate in the intracellular. (S)-1-pyrroline-5-carboxylate:NADP+ oxidoreductase (EC 1.5.1.12), encoded by CIMG_06927.
- 2 H2O + (S)-1-pyrroline-5-carboxylate + NAD(+) <-> H(+) + NADH(2-) + L-glutamate in the intracellular. (S)-1-pyrroline-5-carboxylate:NAD+ oxidoreductase (EC 1.5.1.-, 1.5.1.12), encoded by CIMG_06927.
- H(+) + CoA + N-acetyl-L-glutamate(2-) <-> acetyl-CoA(4-) + L-glutamate in the intracellular. acetyl-CoA:L-glutamate N-acetyltransferase (EC 2.1.4.1, 2.3.1.1), encoded by CIMG_06190 or CIMG_08172.
- L-ornithinium(1+) + N-acetyl-L-glutamate(2-) <-> N(2)-acetyl-L-ornithine zwitterion + L-glutamate in the intracellular. N2-Acetyl-L-ornithine:L-glutamate N-acetyltransferase (EC 2.3.1.35), encoded by CIMG_06190 or CIMG_07326.
- H2O + N(2)-acetyl-L-ornithine zwitterion <-> L-ornithinium(1+) + acetate in the intracellular. N2-Acetyl-L-ornithine amidohydrolase (EC 3.5.1.14, 3.5.1.16), encoded by CIMG_07326 or CIMG_06190.
- L-ornithinium(1+) + guanidinoacetic acid zwitterion <-> glycine + L-argininium(1+) in the intracellular. L-Arginine:glycine amidinotransferase (EC 2.1.4.1), encoded by CIMG_06186.
- L-argininium(1+) + fumarate(2-) <-> (N(omega)-L-arginino)succinate(1-) in the intracellular. 2-(Nomega-L-arginino)succinate arginine-lyase (fumarate-forming) (EC 4.3.2.1), encoded by CIMG_01371.
- H(+) + diphosphate(3-) + AMP + (N(omega)-L-arginino)succinate(1-) <-> L-citrulline zwitterion + ATP + L-aspartate(1-) in the intracellular. L-Citrulline:L-aspartate ligase (AMP-forming) (EC 6.3.4.5), encoded by CIMG_03406.
- H(+) + L-citrulline zwitterion + phosphate <-> L-ornithinium(1+) + carbamoyl phosphate(2-) in the intracellular. Carbamoyl-phosphate:L-ornithine carbamoyltransferase (EC 2.1.3.3), encoded by CIMG_04084.
- H2O + L-argininium(1+) <-> L-ornithinium(1+) + urea in the intracellular. L-Arginine amidinohydrolase (EC 3.5.3.1), encoded by CIMG_03683.
- L-ornithinium(1+) + 2-oxoglutarate <-> L-glutamic 5-semialdehyde zwitterion + L-glutamate in the intracellular. L-Ornithine:2-oxo-acid aminotransferase (EC 2.6.1.13), encoded by CIMG_07962.
- H2O + L-glutamic 5-semialdehyde zwitterion + NAD(+) <-> 2 H(+) + NADH(2-) + L-glutamate in the intracellular. L-Glutamate 5-semialdehyde:NAD+ oxidoreductase (EC 1.5.1.12), encoded by CIMG_06927.
- 2-oxoglutarate + 4-hydroxy-L-glutamate(1-) <-> L-glutamate + D-4-hydroxy-2-oxoglutarate in the intracellular. L-erythro-4-hydroxyglutamate:2-oxoglutarate aminotransferase (EC 2.6.1.1, 2.6.1.23), encoded by CIMG_01452 or CIMG_07862.
- 4-hydroxy-L-glutamate(1-) + oxaloacetate <-> D-4-hydroxy-2-oxoglutarate + D-aspartate(1-) in the intracellular. D-Aspartate:2-oxoglutarate aminotransferase (EC 2.6.1.21), encoded by CIMG_01452 or CIMG_07862.
- ATP + L-glutamate <-> L-gamma-glutamyl phosphate(2-) + ADP in the intracellular. ATP:L-glutamate 5-phosphotransferase (EC 2.7.2.11), encoded by CIMG_00954.
- H(+) + L-gamma-glutamyl phosphate(2-) + NADPH <-> L-glutamic 5-semialdehyde zwitterion + NADP(+) + phosphate in the intracellular. L-glutamate-5-semialdehyde:NADP+ 5-oxidoreductase (phosphorylating) (EC 1.2.1.41), encoded by CIMG_04242.
- 2 H(+) + (S)-1-pyrroline-5-carboxylate + NADPH <-> L-proline + NADP(+) in the intracellular. L-Proline:NADP+ 5-oxidoreductase (EC 1.5.1.2), encoded by CIMG_05390.
- H(+) + H(+) + NADPH + 1-pyrroline-3-hydroxy-5-carboxylate <-> NADP(+) + trans-4-hydroxy-L-proline zwitterion in the intracellular. trans-4-Hydroxy-L-proline:NADP+ 5-oxidoreductase (EC 1.5.1.12, 1.5.1.2), encoded by CIMG_05390.
- CO(2) + succinate(2-) + trans-4-hydroxy-L-proline zwitterion <-> L-proline + 2-oxoglutarate + dioxygen in the intracellular. L-Proline,2-oxoglutarate:oxygen oxidoreductase (4-hydroxylating) (EC 1.14.11.-, 1.14.11.2, 1.14.11.29), encoded by CIMG_09826.
- H(+) + hydrogen peroxide + 1-pyrroline-2-carboxylate <-> dioxygen + D-proline zwitterion in the intracellular. D-Proline:oxygen oxidoreductase (EC 1.4.3.3), encoded by CIMG_09124.
- H(+) + 4-hydroxy-1-pyrroline-2-carboxylate + hydrogen peroxide <-> cis-4-hydroxy-D-proline zwitterion + dioxygen in the intracellular. cis-4-Hydroxy-D-proline:oxygen oxidoreductase (deaminating) (EC 1.4.3.3), encoded by CIMG_09124.
- H(+) + H(+) + NADH(2-) + (S)-1-pyrroline-5-carboxylate <-> L-proline + NAD(+) in the intracellular. L-Proline:NAD+ 5-oxidoreductase (EC 1.5.1.2, 1.5.99.8), encoded by CIMG_05390.
- H(+) + H(+) + NADH(2-) + 1-pyrroline-3-hydroxy-5-carboxylate <-> NAD(+) + trans-4-hydroxy-L-proline zwitterion in the intracellular. trans-4-Hydroxy-L-proline:NAD+ 5-oxidoreductase (EC 1.5.1.12, 1.5.1.2), encoded by CIMG_05390.
- H(+) + FADH2 + 1-pyrroline-3-hydroxy-5-carboxylate <-> trans-4-hydroxy-L-proline zwitterion + FAD in the intracellular. trans-4-Hydroxy-L-proline:(acceptor) oxidoreductase (EC 1.5.-.-, 1.5.1.12, 1.5.99.8), encoded by CIMG_05390.
- 2 H2O + NAD(+) + 1-pyrroline-3-hydroxy-5-carboxylate <-> H(+) + NADH(2-) + 4-hydroxy-L-glutamate(1-) in the intracellular. L-1-Pyrroline-3-hydroxy-5-carboxylate:NAD+ oxidoreductase (EC 1.5.1.-, 1.5.1.12), encoded by CIMG_06927.
- 2 H2O + NADP(+) + 1-pyrroline-3-hydroxy-5-carboxylate <-> H(+) + 4-hydroxy-L-glutamate(1-) + NADPH in the intracellular. L-1-Pyrroline-3-hydroxy-5-carboxylate:NADP+ oxidoreductase (EC 1.5.1.12), encoded by CIMG_06927.
- H2O + L-4-hydroxyglutamate semialdehyde + NAD(+) <-> 2 H(+) + NADH(2-) + 4-hydroxy-L-glutamate(1-) in the intracellular. L-erythro-4-Hydroxyglutamate:NAD+ oxidoreductase (EC 1.5.1.12, 1.5.99.8), encoded by CIMG_06927.
- H2O + 4-ammoniobutanal + NAD(+) <-> 2 H(+) + NADH(2-) + 4-aminobutanoate in the intracellular. 4-aminobutanal:NAD+ 1-oxidoreductase (EC 1.2.1.-, 1.2.1.19, 1.2.1.3), encoded by CIMG_09637 or CIMG_09805.
- L-ornithinium(1+) + 4-guanidinobutanoic acid zwitterion <-> 4-aminobutanoate + L-argininium(1+) in the intracellular. L-Arginine:4-aminobutanoate amidinotransferase (EC 2.1.4.1), encoded by CIMG_06186.
- H2O + 4-ammoniobutanal + NADP(+) <-> 2 H(+) + 4-aminobutanoate + NADPH in the intracellular. 4-Aminobutyraldehyde:NAD+ oxidoreductase (EC 1.2.1.3), encoded by CIMG_09637 or CIMG_09805.
- urea + 4-aminobutanoate <-> 4-guanidinobutanoic acid zwitterion + H2O in the intracellular. 4-Guanidinobutanoate amidinohydrolase (EC 3.5.3.7), encoded by CIMG_06186.
- H2O + 4-guanidiniumylbutanamide(1+) <-> 4-guanidinobutanoic acid zwitterion + NH4(+) in the intracellular. 4-Guanidinobutanamide amidohydrolase (EC 3.5.1.4), encoded by CIMG_01159 or CIMG_01867 or CIMG_07331 or CIMG_10176.
- 2 H(+) + urea + H2O <-> CO(2) + 2 NH4(+) in the intracellular. Urea amidohydrolase (EC 3.5.1.5), encoded by CIMG_04935.
- H(+) + L-ornithinium(1+) <-> putrescine + CO(2) in the intracellular. L-ornithine carboxy-lyase (putrescine-forming) (EC 4.1.1.17), encoded by CIMG_08778 or CIMG_09566.
- H(+) + spermidine(3+) + 5'-S-methyl-5'-thioadenosine <-> putrescine + S-adenosylmethioninaminium in the intracellular. S-adenosylmethioninamine:putrescine 3-aminopropyltransferase (EC 2.5.1.16), encoded by CIMG_09600.
- H(+) + 5'-S-methyl-5'-thioadenosine + spermine(4+) <-> spermidine(3+) + S-adenosylmethioninaminium in the intracellular. S-adenosylmethioninamine:spermidine 3-aminopropyltransferase (EC 2.5.1.16, 2.5.1.22), encoded by CIMG_09600.
- H2O + agmatinium(2+) <-> urea + putrescine in the intracellular. Agmatine amidinohydrolase (EC 3.5.3.11), encoded by CIMG_00177 or CIMG_00787.
- H2O + L-glutamine zwitterion <-> NH4(+) + L-glutamate in the intracellular. L-Glutamine amidohydrolase (EC 1.4.1.13, 1.4.7.1, 3.5.1.2, 3.5.1.38, 4.3.3.6, 6.3.5.4, 6.3.5.5), encoded by CIMG_09122 or CIMG_10075.
- 2 H(+) + NADH(2-) + 4-acetamidobutanoate <-> 4-acetamidobutanal + H2O + NAD(+) in the intracellular. N4-Acetylaminobutanal:NAD+ oxidoreductase (EC 1.2.1.3), encoded by CIMG_09637 or CIMG_09805.
- H(+) + AH2 + (S)-1-pyrroline-5-carboxylate <-> L-proline + an oxidized electron acceptor in the intracellular. L-proline:(acceptor) oxidoreductase (EC 1.5.99.8), encoded by CIMG_05390.
- H2O + N-acetyl-L-citrullinate <-> L-citrulline zwitterion + acetate in the intracellular. N-acetyl-L-citrulline amidohydrolase (EC 3.5.1.16, 3.5.1.-), encoded by CIMG_07326.
- ATP + N-acetyl-L-glutamate(2-) <-> N-acetyl-L-gamma-glutamyl phosphate(3-) + ADP in the intracellular. ATP:N-acetyl-L-glutamate 5-phosphotransferase (EC 2.7.2.8), encoded by CIMG_10081.